Chlorophyll biosynthesis in Halomicronema hongdechloris C2206

Class: Porphyrin-containing compound metabolism. Proteins placed by automatic annotation (unreviewed entries).

Member: magnesium chelatase (EC 6.6.1.1). Genes: chlI (XM38_002520, A0A1Z3HGD0), chlD (XM38_009900, A0A1Z3HIE4)
  protoporphyrin IX + Mg(2+) + ATP + H2O = Mg-protoporphyrin IX + ADP + phosphate + 3 H(+) [RHEA:13961]
Other members. Genes: XM38_000630 (A0A1Z3HFV7)
